Organism: Mus musculus (translated from human by orthology)
Modification: phosphorylation
Evidence: text mining, prediction, high-throughput screens or automatic expansion of pathway diagrams; not curated as such by hand; the effect may be indirect

Proteins and sites reported downstream:
1. [this protein]: Ser191 [REACH; PMID 29793495]

Upstream protein: Fadd
Protein name: FAS-associated death domain protein